NCOA2: predicted functional interactions
Reactome functional interaction network. Organism: Homo sapiens.

- NCOA2 has a predicted functional interaction (classifier score) with CC2D1A (0.93), HNF4A (0.88), NFIA (0.91), NR1I3 (0.96), NR5A1 (0.88), NRIP1 (0.91), PAX9 (0.91), PGR (0.89), RXRG (0.91), UBR5 (0.91).